L-valine biosynthesis in Methanocaldococcus infernus ME

Class: Amino-acid biosynthesis. Proteins placed by automatic annotation (unreviewed entries).

Sub-pathway: L-valine from pyruvate
Step 1 of 4: acetolactate synthase (EC 2.2.1.6). Genes: Metin_0288 (D5VQV5), Metin_0979 (D5VST4)
  2 pyruvate + H(+) = (2S)-2-acetolactate + CO2 [RHEA:25249]
Step 2 of 4: ketol-acid reductoisomerase (NADP(+)) (EC 1.1.1.86); ketol-acid reductoisomerase [NAD(P)(+)] (EC 1.1.1.383); ketol-acid reductoisomerase (NAD(+)) (EC 1.1.1.382). Genes: ilvC (Metin_0097, D5VQB6)
  (2R)-2,3-dihydroxy-3-methylbutanoate + NADP(+) = (2S)-2-acetolactate + NADPH + H(+) [RHEA:22068]
  (2R,3R)-2,3-dihydroxy-3-methylpentanoate + NADP(+) = (S)-2-ethyl-2-hydroxy-3-oxobutanoate + NADPH + H(+) [RHEA:13493]
  (2R)-2,3-dihydroxy-3-methylbutanoate + NAD(+) = (2S)-2-acetolactate + NADH + H(+) [RHEA:30627]
Step 3 of 4: dihydroxy-acid dehydratase (EC 4.2.1.9). Genes: ilvD (Metin_0708, D5VS22)
  (2R,3R)-2,3-dihydroxy-3-methylpentanoate = (S)-3-methyl-2-oxopentanoate + H2O [RHEA:27694]
  (2R)-2,3-dihydroxy-3-methylbutanoate = 3-methyl-2-oxobutanoate + H2O [RHEA:24809]
Step 4 of 4: branched-chain-amino-acid transaminase (EC 2.6.1.42). Genes: ilvE (Metin_1041, D5VSZ6)
  L-isoleucine + 2-oxoglutarate = (S)-3-methyl-2-oxopentanoate + L-glutamate [RHEA:24801]
  L-valine + 2-oxoglutarate = 3-methyl-2-oxobutanoate + L-glutamate [RHEA:24813]
  L-leucine + 2-oxoglutarate = 4-methyl-2-oxopentanoate + L-glutamate [RHEA:18321]
